Organism: Rattus norvegicus (translated from human by orthology)
Evidence: text mining, prediction, high-throughput screens or automatic expansion of pathway diagrams; not curated as such by hand

Text-mined or predicted regulation:
1. Transcription factors without a cited paper, each regulates transcription of [this gene product]: A0A8I5ZMQ8, E2f4, Egr1, Fos, Foxa1, Gata2, Gata3, Hnf4a, Prdm14, Zfp263 [PAZAR, DoRothEA confidence D]; A0A8I6AEB9 [ReMap, DoRothEA confidence D]

Target: Npbwr1
Identifier: Q56UD9
Protein name: Neuropeptides B/W receptor type 1